Organism: Solanum tuberosum
Source: PlantRegMap
Method: promoter motif matches that lie in conserved elements or pass the FunTFBS conservation filter

Targets with a functional binding site (FunTFBS) (17):
PGSC0003DMG400010893, PGSC0003DMG400008839, PGSC0003DMG400008568, PGSC0003DMG400020807, PGSC0003DMG400003931, PGSC0003DMG400034914, PGSC0003DMG400024251, PGSC0003DMG400027250, PGSC0003DMG400016755, PGSC0003DMG400021665, PGSC0003DMG400006623, PGSC0003DMG400024258, PGSC0003DMG400017884, PGSC0003DMG400023024, PGSC0003DMG400012148, PGSC0003DMG400041968, PGSC0003DMG400007205

Targets with a motif in a conserved element (159):
PGSC0003DMG400009501, PGSC0003DMG402011204, PGSC0003DMG400024719, PGSC0003DMG400003874, PGSC0003DMG400001057, PGSC0003DMG400002026, PGSC0003DMG400000935, PGSC0003DMG400005211, PGSC0003DMG400014287, PGSC0003DMG400030330, PGSC0003DMG400002805, PGSC0003DMG400007250, PGSC0003DMG400018541, PGSC0003DMG400031724, PGSC0003DMG400031826, PGSC0003DMG400033579, PGSC0003DMG400038556, PGSC0003DMG401020176, PGSC0003DMG401017464, PGSC0003DMG400014780, PGSC0003DMG400013205, PGSC0003DMG400037972, PGSC0003DMG400022969, PGSC0003DMG400004287, PGSC0003DMG400029515,
PGSC0003DMG403005911, PGSC0003DMG400016983, PGSC0003DMG400008488, PGSC0003DMG400000440, PGSC0003DMG400029074, PGSC0003DMG400003891, PGSC0003DMG401002654, PGSC0003DMG400027348, PGSC0003DMG400024224, PGSC0003DMG402015682, PGSC0003DMG400006741, PGSC0003DMG401023504, PGSC0003DMG400021653, PGSC0003DMG400002914, PGSC0003DMG400000175, PGSC0003DMG400001689, PGSC0003DMG400035337, PGSC0003DMG400002336, PGSC0003DMG400008253, PGSC0003DMG400014325, PGSC0003DMG400000290, PGSC0003DMG400038088, PGSC0003DMG400022967, PGSC0003DMG400005192, PGSC0003DMG400011383,
PGSC0003DMG400017257, PGSC0003DMG400000352, PGSC0003DMG400007856, PGSC0003DMG400024499, PGSC0003DMG403015682, PGSC0003DMG400020657, PGSC0003DMG400005187, PGSC0003DMG400019855, PGSC0003DMG400024969, PGSC0003DMG401029843, PGSC0003DMG400027156, PGSC0003DMG401023672, PGSC0003DMG401008136, PGSC0003DMG400002362, PGSC0003DMG400025603, PGSC0003DMG400035320, PGSC0003DMG401020106, PGSC0003DMG401017663, PGSC0003DMG400009986, PGSC0003DMG400006329, PGSC0003DMG400019297, PGSC0003DMG400043705, PGSC0003DMG400015772, PGSC0003DMG400024054, PGSC0003DMG400019569,
PGSC0003DMG400028270, PGSC0003DMG400022467, PGSC0003DMG400035622, PGSC0003DMG400030708, PGSC0003DMG400003521, PGSC0003DMG400018171, PGSC0003DMG400021832, PGSC0003DMG400009068, PGSC0003DMG400019033, PGSC0003DMG400008916, PGSC0003DMG400001977, PGSC0003DMG400022619, PGSC0003DMG400006622, PGSC0003DMG400017050, PGSC0003DMG400005838, PGSC0003DMG400024983, PGSC0003DMG400012174, PGSC0003DMG400021529, PGSC0003DMG400008203, PGSC0003DMG400000663, PGSC0003DMG400002392, PGSC0003DMG400026978, PGSC0003DMG400001064, PGSC0003DMG402012996, PGSC0003DMG400005479,
PGSC0003DMG401008881, PGSC0003DMG400046976, PGSC0003DMG400002809, PGSC0003DMG400030316, PGSC0003DMG400026077, PGSC0003DMG400024901, PGSC0003DMG400044826, PGSC0003DMG400024172, PGSC0003DMG400020783, PGSC0003DMG400004028, PGSC0003DMG400042313, PGSC0003DMG400044420, PGSC0003DMG400014123, PGSC0003DMG400002502, PGSC0003DMG400007811, PGSC0003DMG402010047, PGSC0003DMG400041620, PGSC0003DMG400011055, PGSC0003DMG400030879, PGSC0003DMG400007925, PGSC0003DMG400003761, PGSC0003DMG402004944, PGSC0003DMG400031309, PGSC0003DMG401012996, PGSC0003DMG400024052,
PGSC0003DMG400013947, PGSC0003DMG400014447, PGSC0003DMG400014334, PGSC0003DMG400007998, PGSC0003DMG400024875, PGSC0003DMG400018692, PGSC0003DMG400026107, PGSC0003DMG400038092, PGSC0003DMG400045075, PGSC0003DMG400025119, PGSC0003DMG401030816, PGSC0003DMG400026638, PGSC0003DMG400018097, PGSC0003DMG400017523, PGSC0003DMG400026032, PGSC0003DMG400009375, PGSC0003DMG400016788, PGSC0003DMG400006504, PGSC0003DMG400022904, PGSC0003DMG401014249, PGSC0003DMG400019258, PGSC0003DMG400023393, PGSC0003DMG400037662, PGSC0003DMG400022201, PGSC0003DMG400019959,
PGSC0003DMG400027958, PGSC0003DMG400003059, PGSC0003DMG400029343, PGSC0003DMG400035128, PGSC0003DMG400003050, PGSC0003DMG400000133, PGSC0003DMG400035240, PGSC0003DMG400009618, PGSC0003DMG400021956

Regulon: PGSC0003DMG400009713 targets
